Gut microbiome atlas model msp_1831: Cyanoamino acid metabolism
Organism: unclassified Lachnospiraceae (metagenomic species pangenome msp_1831)
5 reactions.
The model file names no subsystems; reactions are grouped by the subsystem or pathway that their identifiers have in BiGG, VMH, KEGG or MetaCyc, so a group may be only a fragment of its pathway.

1. gamma-Amino-gamma-cyanobutanoate aminohydrolase (rxn01377), EC 3.5.5.1
   NH3 + L-Glutamate => 2 H2O + H+ + 4-Amino-4-cyanobutanoic acid  (cytosol)

2. amygdalin beta-glucosidase (rxn02139), EC 3.2.1.117
   H2O + (R)-Amygdalin => D-Glucose + (R)-Prunasin  (cytosol)

3. (R)-Prunasin beta-D-glucohydrolase (rxn01860), EC 3.2.1.118
   H2O + (R)-Prunasin => D-Glucose + Mandelonitrile  (cytosol)

4. alpha-Aminopropiononitrile aminohydrolase (rxn02525), EC 3.5.5.1
   NH3 + Alanine => 2 H2O + H+ + alpha-Aminopropiononitrile  (cytosol)

5. nitrilase (rxn09519), EC 3.5.5.1
   NH3 + L-Alanine => 2 H2O + H+ + alpha-Aminopropiononitrile  (cytosol)